One subsystem of EMBL GEMs Corynebacterium vitaeruminis DSM 20294, a genome-scale metabolic model of Corynebacterium vitaeruminis DSM 20294: 11 reactions and 11 genes.
The model file names no subsystems; reactions are grouped by the subsystem or pathway that their identifiers have in BiGG, VMH, KEGG or MetaCyc, so a group may be only a fragment of its pathway.

- Cys-Gly + H2O => L-Cysteine + Glycine in the cytosol. Alanyl aminopeptidase (cys-gly) (EC 3.4.13.18), encoded by WP_025253233.1 or WP_025253392.1.
- O-Acetyl-L-serine + Reduced thioredoxin + Thiosulfate <=> Acetate + L-Cysteine + H+ + Sulfite + Oxidized thioredoxin in the cytosol. Cysteine synthase  Thiosulfate (EC 2.5.1.47, 2.5.1.49, 4.2.99.8), encoded by WP_025253513.1.
- 5 H+ + 3 NADPH + Sulfite => 3 H2O + Hydrogen sulfide + 3 NADP+ in the cytosol. Sulfite reductase  NADPH2 (EC 1.8.1.2), no gene assigned.
- O-Acetyl-L-serine + Hydrogen sulfide => Acetate + L-Cysteine + H+ in the cytosol. Cysteine synthase (EC 2.5.1.65), encoded by WP_025252183.1 or WP_025253513.1.
- O-Acetyl-L-serine + Hydrogen sulfide => Acetate + L-Cysteine in the cytosol. Cysteine synthase (EC 2.5.1.47, 2.5.1.65), encoded by WP_025253513.1.
- ATP + GTP + H2O + Sulfate => Adenosine 5'-phosphosulfate + GDP + Phosphate + Diphosphate in the cytosol. Sulfate adenyltransferase (EC 2.7.7.4), encoded by WP_025251885.1 or (WP_025253724.1 and WP_025253725.1).
- Adenosine 5'-phosphosulfate + ATP => ADP + H+ + 3'-Phosphoadenylyl sulfate in the cytosol. Adenylyl-sulfate kinase (EC 2.7.1.25), encoded by WP_025253724.1 and WP_025253725.1.
- 3'-Phosphoadenylyl sulfate + Reduced thioredoxin => 2 H+ + Adenosine 3',5'-bisphosphate + Sulfite + Oxidized thioredoxin in the cytosol. Phosphoadenylyl-sulfate reductase (thioredoxin) (EC 1.8.4.8), encoded by WP_025253726.1 or WP_025253852.1.
- H2O + Adenosine 3',5'-bisphosphate => AMP + Phosphate in the cytosol. 3',5'-bisphosphate nucleotidase (EC 3.1.3.7), encoded by WP_025252301.1.
- Acetyl-CoA + L-Serine <=> O-Acetyl-L-serine + CoA in the cytosol. Serine O-acetyltransferase (EC 2.3.1.30), encoded by WP_025253514.1.
- O-Acetyl-L-serine + Thiosulfate => Acetate + S-Sulfo-L-cysteine in the cytosol. O-acetyl-L-serine sulfhydrylase (EC 2.5.1.47), encoded by WP_025252183.1 or WP_025253513.1.

Genes: WP_025253724.1, WP_025253725.1, WP_025253513.1, WP_025253233.1, WP_025253392.1, WP_025252301.1, WP_025252183.1, WP_025253726.1, WP_025253852.1, WP_025251885.1, WP_025253514.1

Subsystem: Cysteine Metabolism